EMBL GEMs Methyloceanibacter stevinii R 67176: Tyrosine, Tryptophan, and Phenylalanine Metabolism
Organism: Methyloceanibacter stevinii R 67176
19 reactions and 19 genes.
The model file names no subsystems; reactions are grouped by the subsystem or pathway that their identifiers have in BiGG, VMH, KEGG or MetaCyc, so a group may be only a fragment of its pathway.

reaction | equation | compartment | EC | gene rule | PMID
DDPA: 3-deoxy-D-arabino-heptulosonate 7-phosphate synthetase | D-Erythrose 4-phosphate + H2O + Phosphoenolpyruvate => 2-Dehydro-3-deoxy-D-arabino-heptonate 7-phosphate + Phosphate | cytosol | 2.5.1.54 | WP_069445121.1 | -
DHQS: 3-dehydroquinate synthase | 2-Dehydro-3-deoxy-D-arabino-heptonate 7-phosphate => 3-Dehydroquinate + Phosphate | cytosol | 4.2.3.4 | - | -
DHQTi: 3-dehydroquinate dehydratase, irreversible | 3-Dehydroquinate => 3-Dehydroshikimate + H2O | cytosol | 4.2.1.10 | WP_069444743.1 or WP_069445306.1 | -
SHK3Dr: Shikimate dehydrogenase | 3-Dehydroshikimate + H+ + Nicotinamide adenine dinucleotide phosphate - reduced <=> Nicotinamide adenine dinucleotide phosphate + Shikimate | cytosol | 1.1.1.282 | WP_069444011.1 | -
SHKK: Shikimate kinase | ATP + Shikimate => ADP + H+ + Shikimate 5-phosphate | cytosol | 2.7.1.71 | WP_069443664.1 | -
PSCVT: 3-phosphoshikimate 1-carboxyvinyltransferase | Phosphoenolpyruvate + Shikimate 5-phosphate <=> 5-O-(1-Carboxyvinyl)-3-phosphoshikimate + Phosphate | cytosol | 2.5.1.19 | WP_069443836.1 | -
CHORS: Chorismate synthase | 5-O-(1-Carboxyvinyl)-3-phosphoshikimate => Chorismate + Phosphate | cytosol | 4.2.3.5 | WP_069444612.1 | -
ANS: Anthranilate synthase | Chorismate + L-Glutamine => Anthranilate + L-Glutamate + H+ + Pyruvate | cytosol | 4.1.3.27 | WP_069444730.1 or (WP_069444730.1 and WP_069444732.1) | -
ANPRT: Anthranilate phosphoribosyltransferase | Anthranilate + 5-Phospho-alpha-D-ribose 1-diphosphate => Diphosphate + N-(5-Phospho-D-ribosyl)anthranilate | cytosol | 2.4.2.18 | WP_069444729.1 or WP_069444730.1 | -
PRAIi: Phosphoribosylanthranilate isomerase (irreversible) | N-(5-Phospho-D-ribosyl)anthranilate => 1-(2-Carboxyphenylamino)-1-deoxy-D-ribulose 5-phosphate | cytosol | 5.3.1.24 | WP_069443831.1 | -
IGPS: Indole-3-glycerol-phosphate synthase | 1-(2-Carboxyphenylamino)-1-deoxy-D-ribulose 5-phosphate + H+ => C'-(3-Indolyl)-glycerol 3-phosphate + CO2 + H2O | cytosol | 4.1.1.48 | WP_069444728.1 | -
TRPS1: Tryptophan synthase (indoleglycerol phosphate) | C'-(3-Indolyl)-glycerol 3-phosphate + L-Serine => Glyceraldehyde 3-phosphate + H2O + L-Tryptophan | cytosol | 4.2.1.20 | WP_069443829.1 and WP_083241269.1 | -
TRPS3: Tryptophan synthase (indoleglycerol phosphate) | C'-(3-Indolyl)-glycerol 3-phosphate => Glyceraldehyde 3-phosphate + Indole | cytosol | 4.2.1.20 | WP_069443829.1 | -
TRPS2: Tryptophan synthase (indole) | Indole + L-Serine => H2O + L-Tryptophan | cytosol | 4.2.1.20 | WP_083241269.1 | -
PHETA1: Phenylalanine transaminase | 2-Oxoglutarate + L-Phenylalanine <=> L-Glutamate + Phenylpyruvate | cytosol | 2.6.1.9 | WP_069443330.1 or WP_069445742.1 | -
TYRTA: Tyrosine transaminase | 2-Oxoglutarate + L-Tyrosine <=> 3-(4-Hydroxyphenyl)pyruvate + L-Glutamate | cytosol | 2.6.1.1, 2.6.1.5, 2.6.1.57 | WP_069445742.1 | -
CHORM: Chorismate mutase | Chorismate => Prephenate | cytosol | 5.4.99.5 | WP_083241152.1 | -
PPND: Prephenate dehydrogenase | Nicotinamide adenine dinucleotide + Prephenate => 3-(4-Hydroxyphenyl)pyruvate + CO2 + Nicotinamide adenine dinucleotide - reduced | cytosol | 1.3.1.12 | WP_069443836.1 or WP_069445551.1 | -
PPNDH: Prephenate dehydratase | H+ + Prephenate => CO2 + H2O + Phenylpyruvate | cytosol | 4.2.1.91 | WP_069443736.1 | -

Genes: WP_069444729.1, WP_069444730.1, WP_069444732.1, WP_083241152.1, WP_069444612.1, WP_069445121.1, WP_069444743.1, WP_069445306.1, WP_069444728.1, WP_069443330.1, WP_069445742.1, WP_069443836.1, WP_069445551.1, WP_069443736.1, WP_069443831.1, WP_069444011.1, WP_069443664.1, WP_069443829.1, WP_083241269.1